MapMan bin: 10 > 6 > 2 > 4
Species: Solanum tuberosum
Database: MapMan bin assignment (Mercator4 v7, UniTato)
Identifier: 10.6.2.4
Parent bin: Phytohormone action > gibberellin > perception and signal transduction

Genes assigned to this bin (3):
- Soltu.DM.01G005960
- Soltu.DM.06G029020
- Soltu.DM.11G025050
